Organism: Glycine max
Source: MapMan bin assignment (MapMan store resource 533)

Genes assigned to this bin (49):
- LOC100806678 (calcium-dependent protein kinase SK5-like)
- LOC100797449 (calcium-dependent protein kinase 1)
- LOC100805954 (calcium-dependent protein kinase 28)
- LOC100798941 (calcium-dependent protein kinase 16)
- LOC100808399 (calcium-dependent protein kinase 32)
- LOC100819792 (calcium-dependent protein kinase 1)
- LOC100778471 (calcium-dependent protein kinase 20)
- glyma.18g202100
- LOC100814475 (calcium-dependent protein kinase 26)
- glyma.17g260900
- LOC100793377 (calcium-dependent protein kinase 26)
- LOC100794568 (calcium-dependent protein kinase 33)
- LOC100816157 (calcium-dependent protein kinase 29)
- LOC100812316 (calcium-dependent protein kinase 26)
- LOC100794852 (calcium-dependent protein kinase 33)
- LOC100790443 (calcium-dependent protein kinase SK5-like)
- LOC100783079 (calcium-dependent protein kinase 1)
- LOC100800559 (calcium-dependent protein kinase 10)
- LOC100777096 (calcium-dependent protein kinase 1)
- LOC100790745 (calcium-dependent protein kinase 32)
- LOC100792610 (calcium-dependent protein kinase 2)
- LOC100800664 (calcium-dependent protein kinase 10)
- LOC100817321 (calcium-dependent protein kinase 1)
- LOC100781666 (calcium-dependent protein kinase 28)
- LOC100820422 (calcium-dependent protein kinase 34)
- LOC100811596 (calcium-dependent protein kinase 11)
- LOC100801716 (calcium-dependent protein kinase 24)
- LOC100815320 (calcium-dependent protein kinase 32)
- LOC102659421 (calcium-dependent protein kinase SK5-like)
- LOC100816859 (calcium-dependent protein kinase 2)
- LOC100805961 (calcium-dependent protein kinase SK5-like)
- LOC100812843 (calcium-dependent protein kinase 2)
- CDPK-GAMMA (calmodulin-like domain protein kinase isoenzyme gamma)
- CDPK-BETA (calmodulin-like domain protein kinase isoenzyme beta)
- LOC100813232 (calcium-dependent protein kinase 20)
- CDPK (Calcium-dependent protein kinase SK5)
- LOC100783922 (calcium-dependent protein kinase 13)
- LOC100809838 (calcium-dependent protein kinase 10)
- LOC100778173 (calcium-dependent protein kinase 26)
- LOC100818929 (calcium-dependent protein kinase 24)
- LOC100781355 (calcium-dependent protein kinase 17)
- LOC100819061 (calcium-dependent protein kinase 34)
- LOC100808536 (calcium-dependent protein kinase 1)
- LOC100775885 (calcium-dependent protein kinase 2)
- LOC100817249 (calcium-dependent protein kinase 28)
- LOC100800415 (calcium-dependent protein kinase 26)
- LOC102666917 (calcium-dependent protein kinase 4)
- LOC100798651 (calcium-dependent protein kinase 2)
- LOC100779935 (calcium-dependent protein kinase 10)

MapMan bin: Protein modification > phosphorylation > CAMK protein kinase superfamily > protein kinase (CDPK)
Identifier: 18.4.5.4
Parent bin: Protein modification > phosphorylation > CAMK protein kinase superfamily
